L-lysine degradation via saccharopine pathway in Blastomonas ursincola

Class: Amino-acid degradation. Proteins placed by automatic annotation (unreviewed entries).

Sub-pathway: glutaryl-CoA from L-lysine
Step 6 of 6: dihydrolipoyllysine-residue succinyltransferase (EC 2.3.1.61). Genes: odhB (FG486_01355, A0A7V8U7G9)
  N(6)-[(R)-dihydrolipoyl]-L-lysyl-[protein] + succinyl-CoA = N(6)-[(R)-S(8)-succinyldihydrolipoyl]-L-lysyl-[protein] + CoA [RHEA:15213]
